A KEGG organism pathway
Organism: Thermus sp. CCB_US3_UF1 (Prokaryotes > Bacteria > Deinococcota > Thermus)
The steps and any description are KEGG's general ones. This genome's genes are matched to them by orthology.

Reaction sequence 1 (genes listed for only part of it)
1. Malonyl-[acyl-carrier protein] => Malonyl-[acp] methyl ester. Reaction R09543. No gene is listed for this step.
2. Malonyl-[acp] methyl ester => 3-Ketoglutaryl-[acp] methyl ester. Malonyl-[acp] methyl ester + Malonyl-[acyl-carrier protein] <=> 3-Ketoglutaryl-[acp] methyl ester + CO2 + Acyl-carrier protein (R10115, EC 2.3.1.179). Catalysed by 3-oxoacyl-[acyl-carrier-protein] synthase II: TCCBUS3UF1_7330.
3. 3-Ketoglutaryl-[acp] methyl ester => 3-Hydroxyglutaryl-[acp] methyl ester. 3-Ketoglutaryl-[acp] methyl ester + NADPH + H+ <=> 3-Hydroxyglutaryl-[acp] methyl ester + NADP+ (R10116, EC 1.1.1.100). Catalysed by 3-oxoacyl-[acyl-carrier protein] reductase: TCCBUS3UF1_10010, TCCBUS3UF1_18050, TCCBUS3UF1_7350, TCCBUS3UF1_970.
4. 3-Hydroxyglutaryl-[acp] methyl ester => Enoylglutaryl-[acp] methyl ester. 3-Hydroxyglutaryl-[acp] methyl ester <=> Enoylglutaryl-[acp] methyl ester + H2O (R10117, EC 4.2.1.59). Catalysed by 3-hydroxyacyl-[acyl-carrier-protein] dehydratase: TCCBUS3UF1_19150.
5. Enoylglutaryl-[acp] methyl ester => Glutaryl-[acp] methyl ester. Enoylglutaryl-[acp] methyl ester + NADPH + H+ <=> Glutaryl-[acp] methyl ester + NADP+ (R10118, EC 1.3.1.10). Catalysed by enoyl-[acyl-carrier protein] reductase I: TCCBUS3UF1_21930.
6. Glutaryl-[acp] methyl ester => 3-Ketopimeloyl-[acp] methyl ester. Glutaryl-[acp] methyl ester + Malonyl-[acyl-carrier protein] <=> 3-Ketopimeloyl-[acp] methyl ester + CO2 + Acyl-carrier protein (R10119, EC 2.3.1.179). Catalysed by 3-oxoacyl-[acyl-carrier-protein] synthase II: TCCBUS3UF1_7330.
7. 3-Ketopimeloyl-[acp] methyl ester => 3-Hydroxypimeloyl-[acp] methyl ester. 3-Ketopimeloyl-[acp] methyl ester + NADPH + H+ <=> 3-Hydroxypimeloyl-[acp] methyl ester + NADP+ (R10120, EC 1.1.1.100). Catalysed by 3-oxoacyl-[acyl-carrier protein] reductase: TCCBUS3UF1_10010, TCCBUS3UF1_18050, TCCBUS3UF1_7350, TCCBUS3UF1_970.
8. 3-Hydroxypimeloyl-[acp] methyl ester => Enoylpimeloyl-[acp] methyl ester. 3-Hydroxypimeloyl-[acp] methyl ester <=> Enoylpimeloyl-[acp] methyl ester + H2O (R10121, EC 4.2.1.59). Catalysed by 3-hydroxyacyl-[acyl-carrier-protein] dehydratase: TCCBUS3UF1_19150.
9. Enoylpimeloyl-[acp] methyl ester => Pimeloyl-[acyl-carrier protein] methyl ester. Enoylpimeloyl-[acp] methyl ester + NADPH + H+ <=> Pimeloyl-[acyl-carrier protein] methyl ester + NADP+ (R10122, EC 1.3.1.10). Catalysed by enoyl-[acyl-carrier protein] reductase I: TCCBUS3UF1_21930.
10. Pimeloyl-[acyl-carrier protein] methyl ester => Pimeloyl-[acyl-carrier protein]. Reaction R09725. No gene is listed for this step.

Further reactions
* Biotin => Biotinyl-5'-AMP. ATP + Biotin <=> Diphosphate + Biotinyl-5'-AMP (R01074, EC 6.3.4.15). Catalysed by BirA family transcriptional regulator, biotin operon repressor / biotin---[acetyl-CoA-carboxylase] ligase: TCCBUS3UF1_20380.
* Biotinyl-5'-AMP => Holo-[carboxylase]. Biotinyl-5'-AMP + Apo-[carboxylase] <=> AMP + Holo-[carboxylase] (R05145, EC 6.3.4.15). Catalysed by BirA family transcriptional regulator, biotin operon repressor / biotin---[acetyl-CoA-carboxylase] ligase: TCCBUS3UF1_20380.

Name of this pathway: Biotin metabolism - Thermus sp. CCB_US3_UF1
KEGG pathway thc00780
Class: Metabolism > Metabolism of cofactors and vitamins
